# MCAM
Organism: Macaca mulatta

Receptors in cell-cell communication lists:
1. MCAM: listed by ConnectomeDB2025; inferred from the human pair; PMID 17982057